L-threonine biosynthesis in Cellulomonas biazotea

Class: Amino-acid biosynthesis. Proteins placed by automatic annotation (unreviewed entries).

Sub-pathway: L-threonine from L-aspartate
Step 1 of 5: aspartate kinase (EC 2.7.2.4). Genes: CBZ_04060 (A0A402DMK5)
  L-aspartate + ATP = 4-phospho-L-aspartate + ADP [RHEA:23776]
Step 2 of 5: aspartate-semialdehyde dehydrogenase (EC 1.2.1.11). Genes: asd (CBZ_04050, A0A402DMJ6)
  L-aspartate 4-semialdehyde + phosphate + NADP(+) = 4-phospho-L-aspartate + NADPH + H(+) [RHEA:24284]
Step 3 of 5: homoserine dehydrogenase (EC 1.1.1.3). Genes: thrA (CBZ_13760, A0A402DQA8)
  L-homoserine + NAD(+) = L-aspartate 4-semialdehyde + NADH + H(+) [RHEA:15757]
  L-homoserine + NADP(+) = L-aspartate 4-semialdehyde + NADPH + H(+) [RHEA:15761]
Step 4 of 5: homoserine kinase (EC 2.7.1.39). Genes: thrB (CBZ_13740, A0A402DQD7)
  L-homoserine + ATP = O-phospho-L-homoserine + ADP + H(+) [RHEA:13985]
Step 5 of 5: threonine synthase (EC 4.2.3.1). Genes: CBZ_13750 (A0A402DQA4)
  O-phospho-L-homoserine + H2O = L-threonine + phosphate [RHEA:10840]
